L-phenylalanine degradation in Streptomyces cyaneogriseus subsp. noncyanogenus

Class: Amino-acid degradation. Proteins placed by automatic annotation (unreviewed entries).

Sub-pathway: acetoacetate and fumarate from L-phenylalanine
Step 4 of 6: homogentisate 1,2-dioxygenase (EC 1.13.11.5). Genes: hmgA (TU94_07265, A0A0C5FXZ5)
  homogentisate + O2 = 4-maleylacetoacetate + H(+) [RHEA:15449]

Not placed at a step:
Other members. Genes: TU94_19140 (A0A0C5G3W3)
